# Cell wall organisation > cellulose > cellulose synthase complex (CSC) > CSC trafficking

Organism: Lupinus albus
Source: MapMan bin assignment (PLAZA 5.0)

Cell wall organisation > cellulose > cellulose synthase complex (CSC) > CSC trafficking > regulatory protein (SHOU4) (2):
- Lalb_Chr14g0376181
- Lalb_Chr04g0264611

Cell wall organisation > cellulose > cellulose synthase complex (CSC) > CSC trafficking > regulatory protein (PATROL1) (3):
- Lalb_Chr19g0132961
- Lalb_Chr01g0007381
- Lalb_Chr03g0032161

Identifier: 21.1.1.3
Parent bin: Cell wall organisation > cellulose > cellulose synthase complex (CSC)
Child terms with annotated genes: Cell wall organisation > cellulose > cellulose synthase complex (CSC) > CSC trafficking > regulatory protein (SHOU4) (2); Cell wall organisation > cellulose > cellulose synthase complex (CSC) > CSC trafficking > regulatory protein (PATROL1) (3)
